Purine salvage in Thiocapsa bogorovii BBS

Genome GCF_021228795.1 (Gammaproteobacteria); 2 of 5 orthologous groups present.

- XapA, Purine nucleoside phosphorylase (COG0005; EC 2.4.2.1): LT988_RS00875 (WP_232408397.1, 246 aa)
  (1) a purine D-ribonucleoside + phosphate = a purine nucleobase + alpha-D-ribose 1-phosphate. (2) a purine 2'-deoxy-D-ribonucleoside + phosphate = a purine nucleobase + 2-deoxy-alpha-D-ribose 1-phosphate
- HptA, Hypoxanthine-guanine phosphoribosyltransferase (COG0634; EC 2.4.2.8): LT988_RS00885 (WP_232408399.1, 183 aa)
  IMP + diphosphate = hypoxanthine + 5-phospho-alpha-D-ribose 1-diphosphate
Not found in this genome: DeoD (COG0813), Apt (COG0503), Hpt1 (COG2236)
